Organism: Pandoraea faecigallinarum. Proteins placed by automatic annotation (unreviewed entries).

Sub-pathway: UDP-N-acetyl-alpha-D-glucosamine from N-acetyl-alpha-D-glucosamine 1-phosphate
Step 1 of 1: UDP-N-acetylglucosamine diphosphorylase (EC 2.7.7.23); glucosamine-1-phosphate N-acetyltransferase (EC 2.3.1.157). Genes: glmU (AB870_12980, A0A0H3WW33)
  N-acetyl-alpha-D-glucosamine 1-phosphate + UTP + H(+) = UDP-N-acetyl-alpha-D-glucosamine + diphosphate [RHEA:13509]
  alpha-D-glucosamine 1-phosphate + acetyl-CoA = N-acetyl-alpha-D-glucosamine 1-phosphate + CoA + H(+) [RHEA:13725]

Pathway: UDP-N-acetyl-alpha-D-glucosamine biosynthesis (nucleotide-sugar biosynthesis) in Pandoraea faecigallinarum.
